Adenosylcobalamin biosynthesis in Halarcobacter ebronensis

Class: Cofactor biosynthesis. Proteins placed by automatic annotation (unreviewed entries).

Sub-pathway: adenosylcobalamin from cob(II)yrinate a,c-diamide
Step 5 of 7: adenosylcobinamide-phosphate guanylyltransferase (EC 2.7.7.62); adenosylcobinamide kinase (EC 2.7.1.156). Genes: CRV07_12400 (A0A4Q1AMK8)
  adenosylcob(III)inamide phosphate + GTP + H(+) = adenosylcob(III)inamide-GDP + diphosphate [RHEA:22712]
  adenosylcob(III)inamide + GTP = adenosylcob(III)inamide phosphate + GDP + H(+) [RHEA:15765]
  adenosylcob(III)inamide + ATP = adenosylcob(III)inamide phosphate + ADP + H(+) [RHEA:15769]
Step 7 of 7: adenosylcobinamide-GDP ribazoletransferase (EC 2.7.8.26). Genes: cobS (CRV07_12410, A0A4Q1AHV7)
  alpha-ribazole 5'-phosphate + adenosylcob(III)inamide-GDP = adenosylcob(III)alamin 5'-phosphate + GMP + H(+) [RHEA:23560]
  alpha-ribazole + adenosylcob(III)inamide-GDP = adenosylcob(III)alamin + GMP + H(+) [RHEA:16049]

Not placed at a step:
Other members. Genes: CRV07_12360 (A0A4Q1AHU9), CRV07_12330 (A0A4Q1AHV0), cobQ (CRV07_12405, A0A4Q1AK80), cbiT (CRV07_12345, A0A4Q1ANB9), cobD (CRV07_12320, A0A4V1M046)
